MapMan bin: Chromatin organisation > nucleosome remodeling > SWI/SNF chromatin remodeling complexes > core modules > component SWI3
Species: Setaria italica
Database: MapMan bin assignment (PLAZA 5.0)
Identifier: 12.4.1.1.2
Parent bin: Chromatin organisation > nucleosome remodeling > SWI/SNF chromatin remodeling complexes > core modules

Genes assigned to this bin (6):
Seita.7G138800, Seita.9G112600, Seita.8G060100, Seita.1G051900, Seita.7G284300, Seita.4G218000
